Glycolysis in Thalassospira mesophila

Class: Carbohydrate degradation. Proteins placed by automatic annotation (unreviewed entries).

Sub-pathway: D-glyceraldehyde 3-phosphate and glycerone phosphate from D-glucose
Step 2 of 4: glucose-6-phosphate isomerase (EC 5.3.1.9). Genes: pgi (TMES_13560, A0A1Y2KZX3)
  alpha-D-glucose 6-phosphate = beta-D-fructose 6-phosphate [RHEA:11816]
Step 3 of 4: 6-phosphofructokinase (EC 2.7.1.11). Genes: pfkA (TMES_10195, A0A1Y2KZH7)
  beta-D-fructose 6-phosphate + ATP = beta-D-fructose 1,6-bisphosphate + ADP + H(+) [RHEA:16109]
Step 4 of 4: fructose-bisphosphate aldolase (EC 4.1.2.13). Genes: TMES_12335 (A0A1Y2L0F4)
  beta-D-fructose 1,6-bisphosphate = D-glyceraldehyde 3-phosphate + dihydroxyacetone phosphate [RHEA:14729]

Sub-pathway: D-glyceraldehyde 3-phosphate from glycerone phosphate
Step 1 of 1: triose-phosphate isomerase (EC 5.3.1.1). Genes: tpiA (TMES_13150, A0A1Y2L1I5)
  D-glyceraldehyde 3-phosphate = dihydroxyacetone phosphate [RHEA:18585]

Sub-pathway: pyruvate from D-glyceraldehyde 3-phosphate
Step 2 of 5: phosphoglycerate kinase (EC 2.7.2.3). Genes: pgk (TMES_05095, A0A1Y2L1U3)
  (2R)-3-phosphoglycerate + ATP = (2R)-3-phospho-glyceroyl phosphate + ADP [RHEA:14801]
Step 3 of 5: phosphoglycerate mutase (2,3-diphosphoglycerate-dependent) (EC 5.4.2.11); phosphoglycerate mutase (2,3-diphosphoglycerate-independent) (EC 5.4.2.12). Genes: gpmI (TMES_05160, A0A1Y2L1T6)
  (2R)-2-phosphoglycerate = (2R)-3-phosphoglycerate [RHEA:15901]
Step 4 of 5: phosphopyruvate hydratase (EC 4.2.1.11). Genes: eno (TMES_13130, A0A1Y2KYW6)
  (2R)-2-phosphoglycerate = phosphoenolpyruvate + H2O [RHEA:10164]
Step 5 of 5: pyruvate kinase (EC 2.7.1.40). Genes: TMES_08600 (A0A1Y2L0S2)
  pyruvate + ATP = phosphoenolpyruvate + ADP + H(+) [RHEA:18157]
